FMN biosynthesis in Bartonella callosciuri

Class: Cofactor biosynthesis. Proteins placed by automatic annotation (unreviewed entries).

Sub-pathway: FMN from riboflavin (ATP route)
Step 1 of 1: riboflavin kinase (EC 2.7.1.26); FAD synthase (EC 2.7.7.2). Genes: HNQ69_001096 (A0A840NVL4)
  riboflavin + ATP = FMN + ADP + H(+) [RHEA:14357]
  FMN + ATP + H(+) = FAD + diphosphate [RHEA:17237]
